Organism: Arabidopsis thaliana
Source: MapMan bin assignment (Mercator4 X4, Ensembl Plants 39)

Genes assigned to this bin (1):
- AGT (alanine:glyoxylate aminotransferase)

MapMan bin: Photosynthesis > photorespiration > aminotransferases > serine-glyoxylate transaminase
Identifier: 1.3.3.2
Parent bin: Photosynthesis > photorespiration > aminotransferases
